Purine Nucleotides De Novo Biosynthesis (SMP0425606)

Organism: Escherichia coli O113:H21
Category: Metabolite Pathway / Metabolic

Summary
The biosynthesis of purine nucleotides is a complex process that begins with a phosphoribosyl pyrophosphate. This compound interacts with water and L-glutamine through a amidophosphoribosyl transferase resulting in a pyrophosphate, L-glutamic acid and a 5-phosphoribosylamine. The latter compound proceeds to interact with a glycine through an ATP driven phosphoribosylamine-glycine ligase resulting in the addition of glycine to the compound. This reaction releases an ADP, a phosphate, a hydrogen ion and a N1-(5-phospho-β-D-ribosyl)glycinamide. The latter compound interacts with formic acid, through an ATP driven phosphoribosylglycinamide formyltransferase 2 resulting in a phosphate, an ADP, a hydrogen ion and a 5-phosphoribosyl-N-formylglycinamide. The latter compound interacts with L-glutamine, and water through an ATP-driven phosphoribosylformylglycinamide synthetase resulting in a release of a phosphate, an ADP, a hydrogen ion, a L-glutamic acid and a 2-(formamido)-N1-(5-phospho-D-ribosyl)acetamidine. The latter compound interacts with an ATP driven phosphoribosylformylglycinamide cyclo-ligase resulting in a release of ADP, a phosphate, a hydrogen ion and a 5-aminoimidazole ribonucleotide. The latter compound interacts with a hydrogen carbonate through an ATP driven N5-carboxyaminoimidazole ribonucleotide synthetase resulting in a release of a phosphate, an ADP, a hydrogen ion and a N5-carboxyaminoimidazole ribonucleotide.The latter compound then interacts with a N5-carboxyaminoimidazole ribonucleotide mutase resulting in a 5-amino-1-(5-phospho-D-ribosyl)imidazole-4-carboxylate. This compound interacts with an L-aspartic acid through an ATP driven phosphoribosylaminoimidazole-succinocarboxamide synthase resulting in a phosphate, an ADP, a hydrogen ion and a SAICAR. SAICAR interacts with an adenylosuccinate lyase resulting in a fumaric acid and an AICAR. AICAR interacts with a formyltetrahydrofolate through a AICAR transformylase / IMP cyclohydrolase resulting in a release of a tetrahydropterol mono-l-glutamate and a FAICAR. The latter compound, FAICAR, interacts in a reversible reaction through a AICAR transformylase / IMP cyclohydrolase resulting in a release of water and Inosinic acid. Inosinic acid can be metabolized to produce dGTP and dATP three different methods each. dGTP: Inosinic acid, water and NAD are processed by IMP dehydrogenase resulting in a release of NADH, a hydrogen ion and Xanthylic acid. Xanthylic acid interacts with L-glutamine, and water through an ATP driven GMP synthetase resulting in pyrophosphate, AMP, L-glutamic acid, a hydrogen ion and Guanosine monophosphate. The latter compound is the phosphorylated by reacting with an ATP driven guanylate kinase resulting in a release of ADP and a Gaunosine diphosphate. Guanosine diphosphate can be metabolized in three different ways: 1.-Guanosine diphosphate is phosphorylated by an ATP-driven nucleoside diphosphate kinase resulting in an ADP and a Guanosine triphosphate. This compound interacts with a reduced flavodoxin protein through a ribonucleoside-triphosphate reductase resulting in a oxidized flavodoxin a water moleculer and a dGTP 2.-Guanosine diphosphate interacts with a reduced NrdH glutaredoxin-like proteins through a ribonucleoside-diphosphate reductase 2 resulting in the release of an oxidized NrdH glutaredoxin-like protein, a water molecule and a dGDP. The dGDP is then phosphorylated by interacting with an ATP-driven nucleoside diphosphate kinase resulting in an ADP and dGTP. 3.-Guanosine diphosphate interacts with a reduced thioredoxin ribonucleoside diphosphate reductase 1 resulting in a release of a water molecule, an oxidized thioredoxin and a dGDP. The dGDP is then phosphorylated by interacting with an ATP-driven nucleoside diphosphate kinase resulting in an ADP and dGTP. dATP: Inosinic acid interacts with L-aspartic acid through an GTP driven adenylosuccinate synthase results in the release of GDP, a hydrogen ion, a phosphate and N(6)-(1,2-dicarboxyethyl)AMP. The latter compound is then cleaved by a adenylosuccinate lyase resulting in a fumaric acid and an Adenosine monophosphate. This compound is then phosphorylated by an adenylate kinase resulting in the release of ATP and an adenosine diphosphate. Adenosine diphosphate can be metabolized in three different ways: 1.-Adenosine diphosphate is involved in a reversible reaction by interacting with a hydrogen ion and a phosphate through a ATP synthase / thiamin triphosphate synthase resulting in a hydrogen ion, a water molecule and an Adenosine triphosphate. The adenosine triphosphate interacts with a reduced flavodoxin through a ribonucleoside-triphosphate reductase resulting in an oxidized flavodoxin, a water molecule and a dATP 2.- Adenosine diphosphate interacts with an reduced thioredoxin through a ribonucleoside diphosphate reductase 1 resulting in a release of a water molecule, a oxidized thioredoxin and a dADP. The dADP is then phosphorylated by a nucleoside diphosphate kinase resulting in the release of ADP and a dATP 3.- Adenosine diphosphate interacts with an reduced NrdH glutaredoxin-like protein through a ribonucleoside diphosphate reductase 2 resulting in a release of a water molecule, a oxidized glutaredoxin-like protein and a dADP. The dADP is then phosphorylated by a nucleoside diphosphate kinase resulting in the release of ADP and a dATP

Reactions among these elements
1. SAICAR <=> Fumaric acid + AICAR; catalysed by Adenylosuccinate lyase, adenylosuccinate lyase
2. N(6)-(1,2-dicarboxyethyl)AMP => Fumaric acid + Adenosine monophosphate; catalysed by adenylosuccinate lyase

Proteins
Adenylosuccinate lyase; Adenylosuccinate synthetase; PurB

Genes in the diagram
purB

Compounds and other labels in the diagram
10-Formyltetrahydrofolate; 2-(Formamido)-N1-(5-phospho-D-ribosyl)acetamidine; 4Fe-4S; 5'-Phosphoribosyl-N-formylglycinamide; 5-amino-1-(5-phospho-D-ribosyl)imidazole-4-carboxylate; 5-Aminoimidazole ribonucleotide; 5-Phosphoribosylamine; Adenosine diphosphate; Adenosine monophosphate; Adenosine triphosphate; Adenosylcobalamin; AICAR; an oxidized flavodoxin; an oxidized NrdH glutaredoxin-like protein; a reduced flavodoxin; a reduced NrdH glutaredoxin-like protein; Cobalamin; Coenzyme A; FAICAR; Formic acid; Fumaric acid; Glycine; Guanosine diphosphate; Guanosine diphosphate adenosine; Guanosine monophosphate; Guanosine triphosphate; Hydrogen carbonate; Hydrogen Ion; Inosinic acid; Itaconic acid; Itaconyl-CoA; L-Aspartic acid; L-Glutamic acid; L-Glutamine; Magnesium; N(6)-(1,2-dicarboxyethyl)AMP; N1-(5-phospho-β-D-ribosyl)glycinamide; N5-Carboxyaminoimidazole ribonucleotide; NAD; NADH; oxidized thioredoxin ; Phosphate; Phosphoribosyl pyrophosphate; Potassium; Pyrophosphate; reduced thioredoxin; SAICAR; tetrahydropteroyl mono-L-glutamate; Thymidine 5'-triphosphate; Triphosphate; Water; Xanthylic acid; Zinc (II) ion

References
PMID 1729205, PMID 8905232, PMID 9278503, PMID 3058695